Organism: Streptomyces bathyalis. Proteins placed by automatic annotation (unreviewed entries).

Other members. Genes: prcB (G4Z16_28745, A0A7T1TB40), prcA (G4Z16_28750, A0A7T1TB72), pup (G4Z16_28740, A0A7T1TB92), pafA (G4Z16_28765, A0A7T1WW74)

Pathway: proteasomal Pup-dependent pathway (protein degradation) in Streptomyces bathyalis.
